Agmatine biosynthesis in Pseudomonas pohangensis

Class: Amine and polyamine biosynthesis. Proteins placed by automatic annotation (unreviewed entries).

Sub-pathway: agmatine from L-arginine
Step 1 of 1: arginine decarboxylase (EC 4.1.1.19). Genes: speA (SAMN05216296_2628, A0A1H2GYE6)
  L-arginine + H(+) = agmatine + CO2 [RHEA:17641]
